# Cobalamin transport and metabolism - Lysinibacillus sp. B2A1
KEGG pathway lyb04980
Organism: Lysinibacillus sp. B2A1 (Prokaryotes > Bacteria > Bacilli > Lysinibacillus)
The steps and any description are KEGG's general ones. This genome's genes are matched to them by orthology.
Class: Organismal Systems > Digestive system

Interactions and regulation (reference wiring, genes placed by orthology):
- C3943_03345 [MMAB] activates Cob(II)alamin by binding.
- Cobamide coenzyme activates C3943_13775 [MUT]/C3943_13780 [MUT].
- Cobamide coenzyme binds C3943_13785 [MMAA].
- C3943_13785 [MMAA] binds C3943_13775 [MUT]/C3943_13780 [MUT].

Genes:
- C3943_03345: ATP:cob(I)alamin adenosyltransferase [K00798; EC 2.5.1.17]
- C3943_13785: methylmalonyl Co-A mutase-associated GTPase MeaB [K07588; EC 3.6.5.-]
- C3943_13775: methylmalonyl-CoA mutase [K01847; EC 5.4.99.2]
- C3943_13780: methylmalonyl-CoA mutase [K01847; EC 5.4.99.2]
- metH (C3943_23950): methionine synthase [K00548; EC 2.1.1.13]
